MapMan bin: Multi-process regulation > phosphatidylinositol and inositol phosphate system > degradation > SAC phosphoinositide phosphatase activities > SAC-group-I phosphoinositide 3,5-phosphatase
Species: Brachypodium distachyon
Database: MapMan bin assignment (PLAZA 5.0)
Identifier: 27.5.2.7.1
Parent bin: Multi-process regulation > phosphatidylinositol and inositol phosphate system > degradation > SAC phosphoinositide phosphatase activities

Genes assigned to this bin (4):
LOC100838652, LOC100833209, LOC100830124, LOC100823065
